Fe-Mo cofactor biosynthesis in Prevotella denticola CRIS 18C-A

Class: Cofactor biosynthesis. Proteins placed by automatic annotation (unreviewed entries).

Other members. Genes: HMPREF9303_0864 (F0H5Y0), HMPREF9303_0867 (F0H5Y3)
